Organism: Spartinivicinus ruber S2-4-1H, genome GCF_011009015.1 (Gammaproteobacteria); 6 of 6 orthologous groups of one pathway present.

- GdhA, Glutamate dehydrogenase (COG0334; EC 1.4.1.2;EC 1.4.1.4): G4Y78_RS02360 (WP_163831290.1, 353 aa)
  L-glutamate + NAD(+) + H2O = 2-oxoglutarate + NH4(+) + NADH + H(+); L-glutamate + NADP(+) + H2O = 2-oxoglutarate + NH4(+) + NADPH + H(+)
- GlnA, Glutamine synthetase (COG0174; EC 6.3.1.2): G4Y78_RS02465 (WP_163831331.1, 449 aa), G4Y78_RS16205 (WP_163834012.1, 460 aa), G4Y78_RS26570 (WP_163835979.1, 468 aa)
  L-glutamate + NH4(+) + ATP = L-glutamine + ADP + phosphate + H(+)
- GltB1, Glutamate synthase domain 1 (COG0067; EC 1.4.1.13): G4Y78_RS26350 (WP_163835941.1, 1483 aa)
  2 L-glutamate + NADP(+) = L-glutamine + 2-oxoglutarate + NADPH + H(+)
- GltB2, Glutamate synthase domain 2 (COG0069; EC 1.4.1.13): G4Y78_RS03870 (WP_163831783.1, 516 aa), G4Y78_RS26350 (WP_163835941.1, 1483 aa)
  2 L-glutamate + NADP(+) = L-glutamine + 2-oxoglutarate + NADPH + H(+)
- GltB3, Glutamate synthase domain 3 (COG0070; EC 1.4.1.13): G4Y78_RS26350 (WP_163835941.1, 1483 aa)
  2 L-glutamate + NADP(+) = L-glutamine + 2-oxoglutarate + NADPH + H(+)
- GltD, NADPH-dependent glutamate synthase small chain (COG0493; EC 1.4.1.13): G4Y78_RS23030 (WP_163835233.1, 456 aa), G4Y78_RS26345 (WP_163835940.1, 472 aa)
  2 L-glutamate + NADP(+) = L-glutamine + 2-oxoglutarate + NADPH + H(+)

Pathway or system: Glutamine biosynthesis.
